# Ether lipid metabolism - Caldimonas brevitalea
KEGG pathway pbh00565
Organism: Caldimonas brevitalea (Prokaryotes > Bacteria > Betaproteobacteria > Caldimonas)
The steps and any description are KEGG's general ones. This genome's genes are matched to them by orthology.
Class: Metabolism > Lipid metabolism

Reactions
O-1-Alk-1-enyl-2-acyl-sn-glycero-3-phosphoethanolamine => 1-(1-Alkenyl)-sn-glycero-3-phosphoethanolamine. O-1-Alk-1-enyl-2-acyl-sn-glycero-3-phosphoethanolamine + H2O <=> 1-(1-Alkenyl)-sn-glycero-3-phosphoethanolamine + Carboxylate (R07379, EC 3.1.1.4). Catalysed by phospholipase A1/A2: pldA (AAW51_4961).
O-1-Alk-1-enyl-2-acyl-sn-glycero-3-phosphoethanolamine => 1-Alkenyl-2-acylglycerol. O-1-Alk-1-enyl-2-acyl-sn-glycero-3-phosphoethanolamine + H2O <=> 1-Alkenyl-2-acylglycerol + Ethanolamine phosphate (R07381, EC 3.1.4.3). Catalysed by phospholipase C: plcC (AAW51_0637).
O-1-Alk-1-enyl-2-acyl-sn-glycero-3-phosphoethanolamine => 2-Acyl-1-(1-alkenyl)-sn-glycero-3-phosphate. O-1-Alk-1-enyl-2-acyl-sn-glycero-3-phosphoethanolamine + H2O <=> 2-Acyl-1-(1-alkenyl)-sn-glycero-3-phosphate + Ethanolamine (R07385, EC 3.1.4.4). Catalysed by phospholipase D1/2: AAW51_2872.
1-Radyl-2-acyl-sn-glycero-3-phosphocholine => 1-Organyl-2-lyso-sn-glycero-3-phosphocholine. 1-Radyl-2-acyl-sn-glycero-3-phosphocholine + H2O <=> 1-Organyl-2-lyso-sn-glycero-3-phosphocholine + Carboxylate (R07387, EC 3.1.1.4). Catalysed by phospholipase A1/A2: pldA.
